Lysine biosynthesis - Intestinibaculum porci
KEGG pathway ebm00300
Organism: Intestinibaculum porci (Prokaryotes > Bacteria > other Bacillota > Intestinibaculum)
Projected from a reference pathway through KEGG orthologs, so not all of it need apply to this organism.
Only part of this genome's gene assignments is listed here.
Class: Metabolism > Amino acid metabolism

Lysine biosynthesis, DAP aminotransferase pathway, aspartate => lysine (module M00527, complete in this genome)
Step 1: L-Aspartate => 4-Phospho-L-aspartate. ATP + L-Aspartate <=> ADP + 4-Phospho-L-aspartate (R00480, EC 2.7.2.4). Catalysed by aspartate kinase: SG0102_20070.
Step 2: 4-Phospho-L-aspartate => L-Aspartate 4-semialdehyde. L-Aspartate 4-semialdehyde + Orthophosphate + NADP+ <=> 4-Phospho-L-aspartate + NADPH + H+ (R02291, EC 1.2.1.11). Catalysed by aspartate-semialdehyde dehydrogenase: asd (SG0102_05000).
Step 3: L-Aspartate 4-semialdehyde => (2S,4S)-4-Hydroxy-2,3,4,5-tetrahydrodipicolinate. L-Aspartate 4-semialdehyde + Pyruvate <=> (2S,4S)-4-Hydroxy-2,3,4,5-tetrahydrodipicolinate + H2O (R10147, EC 4.3.3.7). Catalysed by 4-hydroxy-tetrahydrodipicolinate synthase: dapA (SG0102_29890).
Step 4: (2S,4S)-4-Hydroxy-2,3,4,5-tetrahydrodipicolinate => 2,3,4,5-Tetrahydrodipicolinate. 2,3,4,5-Tetrahydrodipicolinate + NAD+ + H2O <=> (2S,4S)-4-Hydroxy-2,3,4,5-tetrahydrodipicolinate + NADH + H+ (R04198, EC 1.17.1.8). Catalysed by 4-hydroxy-tetrahydrodipicolinate reductase: dapB1 (SG0102_29880). Alternatively: 2,3,4,5-Tetrahydrodipicolinate + NADP+ + H2O <=> (2S,4S)-4-Hydroxy-2,3,4,5-tetrahydrodipicolinate + NADPH + H+ (R04199, EC 1.17.1.8). Catalysed by 4-hydroxy-tetrahydrodipicolinate reductase: dapB1.
Step 5: 2,3,4,5-Tetrahydrodipicolinate <=> LL-2,6-Diaminoheptanedioate. LL-2,6-Diaminoheptanedioate + 2-Oxoglutarate <=> 2,3,4,5-Tetrahydrodipicolinate + L-Glutamate + H2O (R07613, EC 2.6.1.83). Catalysed by LL-diaminopimelate aminotransferase: SG0102_19790.
Step 6: LL-2,6-Diaminoheptanedioate <=> meso-2,6-Diaminoheptanedioate (R02735, EC 5.1.1.7). Catalysed by diaminopimelate epimerase: dapF (SG0102_25510).
Step 7: meso-2,6-Diaminoheptanedioate => L-Lysine. meso-2,6-Diaminoheptanedioate <=> L-Lysine + CO2 (R00451, EC 4.1.1.20). Catalysed by diaminopimelate decarboxylase: lysA_2 (SG0102_29870).

Lysine biosynthesis, succinyl-DAP pathway, aspartate => lysine (module M00016, partly present)
Step 1: L-Aspartate => 4-Phospho-L-aspartate. Reaction R00480 (SG0102_20070), as in step 1 of module M00527.
Step 2: 4-Phospho-L-aspartate => L-Aspartate 4-semialdehyde. Reaction R02291 (asd), as in step 2 of module M00527.
Step 3: L-Aspartate 4-semialdehyde => (2S,4S)-4-Hydroxy-2,3,4,5-tetrahydrodipicolinate. Reaction R10147 (dapA), as in step 3 of module M00527.
Step 4: (2S,4S)-4-Hydroxy-2,3,4,5-tetrahydrodipicolinate => 2,3,4,5-Tetrahydrodipicolinate. Reaction R04198 (dapB1), as in step 4 of module M00527. Alternatively: Reaction R04199 (dapB1), as in step 4 of module M00527.
Step 5: 2,3,4,5-Tetrahydrodipicolinate => N-Succinyl-2-L-amino-6-oxoheptanedioate. Reaction R04365.
Step 6: N-Succinyl-2-L-amino-6-oxoheptanedioate <=> N-Succinyl-LL-2,6-diaminoheptanedioate. N-Succinyl-LL-2,6-diaminoheptanedioate + 2-Oxoglutarate <=> N-Succinyl-2-L-amino-6-oxoheptanedioate + L-Glutamate (R04475, EC 2.6.1.17). Catalysed by acetylornithine/N-succinyldiaminopimelate aminotransferase: argD (SG0102_25480).
Step 7: N-Succinyl-LL-2,6-diaminoheptanedioate => LL-2,6-Diaminoheptanedioate. N-Succinyl-LL-2,6-diaminoheptanedioate + H2O <=> Succinate + LL-2,6-Diaminoheptanedioate (R02734, EC 3.5.1.18). Catalysed by succinyl-diaminopimelate desuccinylase: SG0102_20940.
Step 8: LL-2,6-Diaminoheptanedioate <=> meso-2,6-Diaminoheptanedioate. Reaction R02735 (dapF), as in step 6 of module M00527.
Step 9: meso-2,6-Diaminoheptanedioate => L-Lysine. Reaction R00451 (lysA_2), as in step 7 of module M00527.

Further reactions
2-Oxoadipate <=> L-2-Aminoadipate. L-2-Aminoadipate + 2-Oxoglutarate <=> 2-Oxoadipate + L-Glutamate (R01939, EC 2.6.1.39). Catalysed by 2-aminoadipate transaminase: SG0102_04050.
2,3,4,5-Tetrahydrodipicolinate => N-Acetyl-L-2-amino-6-oxopimelate. 2,3,4,5-Tetrahydrodipicolinate + Acetyl-CoA + H2O <=> N-Acetyl-L-2-amino-6-oxopimelate + CoA (R04364, EC 2.3.1.89). Catalysed by tetrahydrodipicolinate N-acetyltransferase: dapH (SG0102_25500).
meso-2,6-Diaminoheptanedioate => UDP-N-acetylmuramoyl-L-alanyl-gamma-D-glutamyl-meso-2,6-diaminopimelate. ATP + UDP-N-acetylmuramoyl-L-alanyl-D-glutamate + meso-2,6-Diaminoheptanedioate <=> ADP + Orthophosphate + UDP-N-acetylmuramoyl-L-alanyl-gamma-D-glutamyl-meso-2,6-diaminopimelate (R02788, EC 6.3.2.13). Catalysed by UDP-N-acetylmuramoyl-L-alanyl-D-glutamate--2,6-diaminopimelate ligase: murE (SG0102_19100), murE1 (SG0102_27020).
UDP-N-acetylmuramoyl-L-alanyl-gamma-D-glutamyl-meso-2,6-diaminopimelate => UDP-N-acetylmuramoyl-L-alanyl-D-glutamyl-6-carboxy-L-lysyl-D-alanyl-D-alanine. ATP + UDP-N-acetylmuramoyl-L-alanyl-gamma-D-glutamyl-meso-2,6-diaminopimelate + D-Alanyl-D-alanine <=> ADP + Orthophosphate + UDP-N-acetylmuramoyl-L-alanyl-D-glutamyl-6-carboxy-L-lysyl-D-alanyl-D-alanine (R04617, EC 6.3.2.10). Catalysed by UDP-N-acetylmuramoyl-tripeptide--D-alanyl-D-alanine ligase: murF (SG0102_05570).
L-Homoserine <=> L-Aspartate 4-semialdehyde. L-Homoserine + NAD+ <=> L-Aspartate 4-semialdehyde + NADH + H+ (R01773, EC 1.1.1.3). Catalysed by homoserine dehydrogenase: SG0102_05030.
L-Homoserine <=> L-Aspartate 4-semialdehyde. L-Homoserine + NADP+ <=> L-Aspartate 4-semialdehyde + NADPH + H+ (R01775, EC 1.1.1.3). Catalysed by homoserine dehydrogenase: SG0102_05030.

Modules complete in this genome
Lysine biosynthesis, DAP aminotransferase pathway, aspartate => lysine (M00527)
